Glycerophospholipid metabolism in Nocardia fluminea

Class: Membrane lipid metabolism. Proteins placed by automatic annotation (unreviewed entries).

Member: glycerol-3-phosphate dehydrogenase [NAD(P)(+)] (EC 1.1.1.94); glycerol-3-phosphate dehydrogenase (NAD(+)) (EC 1.1.1.8). Genes: gpsA (ATK86_4858, A0A2N3VFP8)
  sn-glycerol 3-phosphate + NAD(+) = dihydroxyacetone phosphate + NADH + H(+) [RHEA:11092]
  sn-glycerol 3-phosphate + NADP(+) = dihydroxyacetone phosphate + NADPH + H(+) [RHEA:11096]
